Organism: Acinetobacter ursingii ANC 3649. Proteins placed by automatic annotation (unreviewed entries).

Member: apolipoprotein N-acyltransferase (EC 2.3.1.269). Genes: lnt (F942_00295, N9C6M0)
  N-terminal S-1,2-diacyl-sn-glyceryl-L-cysteinyl-[lipoprotein] + a glycerophospholipid = N-acyl-S-1,2-diacyl-sn-glyceryl-L-cysteinyl-[lipoprotein] + a 2-acyl-sn-glycero-3-phospholipid + H(+) [RHEA:48228]

Pathway: lipoprotein biosynthesis (N-acyl transfer) (protein modification) in Acinetobacter ursingii ANC 3649.
